Lipoate biosynthesis in Morococcus cerebrosus CIP 81.93

Genome GCF_022749515.1 (Betaproteobacteria); 2 of 3 orthologous groups present.

- LipA, Lipoate synthase (COG0320; EC 2.8.1.8): MON37_RS06150 (WP_039408482.1, 328 aa)
  [[Fe-S] cluster scaffold protein carrying a second [4Fe-4S](2+) cluster] + N(6)-octanoyl-L-lysyl-[protein] + 2 oxidized [2Fe-2S]-[ferredoxin] + 2 S-adenosyl-L-methionine + 4 H(+) = [[Fe-S] cluster scaffold protein] + N(6)-[(R)-dihydrolipoyl]-L-lysyl-[protein] + 4 Fe(3+) + 2 hydrogen sulfide + 2 5'-deoxyadenosine + 2 L-methionine + 2 reduced [2Fe-2S]-[ferredoxin]
- LipB, Lipoate-protein ligase B (COG0321; EC 2.3.1.181): MON37_RS06145 (WP_039408479.1, 205 aa)
  octanoyl-[ACP] + L-lysyl-[protein] = N(6)-octanoyl-L-lysyl-[protein] + holo-[ACP] + H(+)
Not found in this genome: LplA (COG0095)
